One subsystem of EMBL GEMs Tatlockia micdadei ATCC 33218, a genome-scale metabolic model of Tatlockia micdadei ATCC 33218: 51 reactions and 34 genes.
The model file names no subsystems; reactions are grouped by the subsystem or pathway that their identifiers have in BiGG, VMH, KEGG or MetaCyc, so a group may be only a fragment of its pathway.

reaction | equation | compartment | EC | gene rule | PMID
2 Phosphoglycolate transport inout via proton symport | H+ [extracellular space] + 2-Phosphoglycolate [extracellular space] <=> 2-Phosphoglycolate [cytosol] + H+ [cytosol] | several | - | - | -
Cadmium transport out via ABC system | ATP [cytosol] + Cadmium [cytosol] + H2O [cytosol] => ADP [cytosol] + H+ [cytosol] + Phosphate [cytosol] + Cadmium [extracellular space] | several | 3.6.3.46 | WP_045099089.1 or WP_052679570.1 | -
Cadminum transport out via antiport | Cadmium [cytosol] + H+ [extracellular space] + Potassium [extracellular space] => H+ [cytosol] + Potassium [cytosol] + Cadmium [extracellular space] | several | - | WP_045100227.1 | -
Choline transport via ABC system | ATP [cytosol] + H2O [cytosol] + Choline [extracellular space] => ADP [cytosol] + Choline [cytosol] + H+ [cytosol] + Phosphate [cytosol] | several | - | WP_045100348.1 and WP_045100349.1 | -
Choline sulfate transport in via ABC system | ATP [cytosol] + H2O [cytosol] + Choline sulfate [extracellular space] => ADP [cytosol] + H+ [cytosol] + Phosphate [cytosol] + Choline sulfate [cytosol] | several | - | - | -
L-carnitine transport via ABC system | ATP [cytosol] + H2O [cytosol] + L-Carnitine [extracellular space] => ADP [cytosol] + L-Carnitine [cytosol] + H+ [cytosol] + Phosphate [cytosol] | several | - | WP_045100348.1 and WP_045100349.1 | -
Copper export via ATPase | ATP [cytosol] + Cu2+ [cytosol] + H2O [cytosol] => ADP [cytosol] + H+ [cytosol] + Phosphate [cytosol] + Cu2+ [extracellular space] | several | 3.6.3.4 | WP_045098582.1 or WP_045099089.1 | -
Diacetyl transport out via proton antiport | H+ [extracellular space] + Diacetyl [cytosol] => H+ [cytosol] + Diacetyl [extracellular space] | several | - | - | -
Iron (II) transport via ABC system | ATP [cytosol] + H2O [cytosol] + Fe2+ [extracellular space] => ADP [cytosol] + Fe2+ [cytosol] + H+ [cytosol] + Phosphate [cytosol] | several | - | WP_045098192.1 or WP_045098921.1 | -
Folate transport via proton simport | H+ [extracellular space] + Folate [extracellular space] <=> H+ [cytosol] + Folate [cytosol] | several | - | - | -
D-fructose transport via PEP:Pyr PTS | Phosphoenolpyruvate [cytosol] + D-Fructose [extracellular space] => D-Fructose 1-phosphate [cytosol] + Pyruvate [cytosol] | several | - | WP_045098602.1 | -
Fumarate reversible transport via symport | Fumarate [extracellular space] + H+ [extracellular space] <=> Fumarate [cytosol] + H+ [cytosol] | several | - | WP_045100389.1 or WP_052679539.1 | -
Glucose 1 phosphate transport via phosphate antiport | 2 Phosphate [cytosol] + D-Glucose 1-phosphate [extracellular space] => D-Glucose 1-phosphate [cytosol] + 2 Phosphate [extracellular space] | several | - | - | -
Glucose-6-phosphate transport via phosphate antiport | 2 Phosphate [cytosol] + D-Glucose 6-phosphate [extracellular space] => D-Glucose 6-phosphate [cytosol] + 2 Phosphate [extracellular space] | several | - | - | -
D-galacturonate transport via proton symport, reversible | D-Galacturonate [extracellular space] + H+ [extracellular space] <=> D-Galacturonate [cytosol] + H+ [cytosol] | several | - | WP_045098436.1 or WP_045099636.1 | -
D-gluconate transport via proton symport, reversible | D-Gluconate [extracellular space] + H+ [extracellular space] <=> D-Gluconate [cytosol] + H+ [cytosol] | several | - | - | -
D-glucuronate transport via proton symport, reversible | D-Glucuronate [extracellular space] + H+ [extracellular space] <=> D-Glucuronate [cytosol] + H+ [cytosol] | several | - | WP_045098436.1 or WP_045099636.1 | -
L glutamate transport via proton symport  reversible | L-Glutamate [extracellular space] + H+ [extracellular space] <=> L-Glutamate [cytosol] + H+ [cytosol] | several | - | WP_045098651.1 | -
Na+/glutamate symport | L-Glutamate [extracellular space] + Sodium [extracellular space] => L-Glutamate [cytosol] + Sodium [cytosol] | several | - | WP_045098651.1 | -
Glycine betaine transport via ABC system | ATP [cytosol] + H2O [cytosol] + Glycine betaine [extracellular space] => ADP [cytosol] + Glycine betaine [cytosol] + H+ [cytosol] + Phosphate [cytosol] | several | - | WP_045100348.1 and WP_045100349.1 | -
Glycine betaine transport via proton symport, reversible | Glycine betaine [extracellular space] + H+ [extracellular space] <=> Glycine betaine [cytosol] + H+ [cytosol] | several | - | - | -
Sn-Glycerol 3-phosphate transport via ABC system | ATP [cytosol] + H2O [cytosol] + Glycerol 3-phosphate [extracellular space] => ADP [cytosol] + Glycerol 3-phosphate [cytosol] + H+ [cytosol] + Phosphate [cytosol] | several | 3.6.3.20 | WP_045099490.1 and WP_045099491.1 and WP_045099492.1 and WP_045099683.1 | -
L histidine reversible transport via proton symport | H+ [extracellular space] + L-Histidine [extracellular space] <=> H+ [cytosol] + L-Histidine [cytosol] | several | - | WP_045100597.1 | -
L isoleucine reversible transport via proton symport | H+ [extracellular space] + L-Isoleucine [extracellular space] <=> H+ [cytosol] + L-Isoleucine [cytosol] | several | - | WP_052679405.1 | -
Inositol transport in via proton symport | H+ [extracellular space] + Myo-Inositol [extracellular space] <=> H+ [cytosol] + Myo-Inositol [cytosol] | several | - | - | -
L leucine reversible transport via proton symport | H+ [extracellular space] + L-Leucine [extracellular space] <=> H+ [cytosol] + L-Leucine [cytosol] | several | - | WP_052679405.1 | -
L-leucine transport in via sodium symport | L-Leucine [periplasm] + Sodium [periplasm] <=> L-Leucine [cytosol] + Sodium [cytosol] | several | - | - | -
L malate reversible transport via proton symport | H+ [extracellular space] + L-Malate [extracellular space] <=> H+ [cytosol] + L-Malate [cytosol] | several | - | WP_045100389.1 or WP_052679539.1 | -
MAN1P transport inout via proton symport | H+ [extracellular space] + D-Mannose 1-phosphate [extracellular space] <=> H+ [cytosol] + D-Mannose 1-phosphate [cytosol] | several | - | - | -
MAN6P transport inout via proton symport | H+ [extracellular space] + D-Mannose 6-phosphate [extracellular space] <=> H+ [cytosol] + D-Mannose 6-phosphate [cytosol] | several | - | - | -
L-methionine transport via ABC system | ATP [cytosol] + H2O [cytosol] + L-Methionine [extracellular space] => ADP [cytosol] + H+ [cytosol] + L-Methionine [cytosol] + Phosphate [cytosol] | several | - | WP_045098703.1 and WP_045098704.1 and WP_045098705.1 | -
Magnesium transport via ABC system | ATP [cytosol] + H2O [cytosol] + Magnesium [extracellular space] => ADP [cytosol] + H+ [cytosol] + Magnesium [cytosol] + Phosphate [cytosol] | several | 3.6.3.2 | WP_045099085.1 | -
Magnesium transport in/out via permease (no H+) | Magnesium [extracellular space] => Magnesium [cytosol] | several | - | WP_045098064.1 | -
Nickel transport via ABC system | ATP [cytosol] + H2O [cytosol] + Nickel [extracellular space] => ADP [cytosol] + H+ [cytosol] + Nickel [cytosol] + Phosphate [cytosol] | several | 3.6.3.24 | WP_082050778.1 | -
O-antigen unit (O5) translocase | H+ [periplasm] + Undecaprenyl diphosphate galactose-rhamnose-mannose-abequose-acetyl [cytosol] => H+ [cytosol] + Undecaprenyl diphosphate galactose-rhamnose-mannose-abequose-acetyl [periplasm] | several | - | - | -
O-antigen unit (O5) translocase | Undecaprenyl diphosphate galactose-rhamnose-mannose-abequose-acetyl [periplasm] => Undecaprenyl diphosphate galactose-rhamnose-mannose-abequose-acetyl [extracellular space] | several | - | - | -
Octadecanoate transport via proton symport | H+ [periplasm] + Octadecanoate (n-C18:0) [periplasm] => H+ [cytosol] + Octadecanoate (n-C18:0) [cytosol] | several | - | WP_045100002.1 | -
Octadecenoate transport via proton symport | H+ [periplasm] + Octadecenoate (n-C18:1) [periplasm] => H+ [cytosol] + Octadecenoate (n-C18:1) [cytosol] | several | - | WP_045100002.1 | -
L-proline transport via ABC system | ATP [cytosol] + H2O [cytosol] + L-Proline [extracellular space] => ADP [cytosol] + H+ [cytosol] + Phosphate [cytosol] + L-Proline [cytosol] | several | - | WP_045100348.1 and WP_045100349.1 | -
O Phospho L serine transport in via proton symport | H+ [extracellular space] + O-Phospho-L-serine [extracellular space] <=> H+ [cytosol] + O-Phospho-L-serine [cytosol] | several | - | - | -
Putrescine transport via ABC system | ATP [cytosol] + H2O [cytosol] + Putrescine [extracellular space] => ADP [cytosol] + H+ [cytosol] + Phosphate [cytosol] + Putrescine [cytosol] | several | 3.6.3.31 | WP_045099601.1 and WP_045099602.1 and WP_045099603.1 and WP_045099604.1 | -
Agmatine/putrescine antiporter (periplasm) | Putrescine [cytosol] + Agmatine [periplasm] <=> Agmatine [cytosol] + Putrescine [periplasm] | several | - | - | -
L serine reversible transport via proton symport | H+ [extracellular space] + L-Serine [extracellular space] <=> H+ [cytosol] + L-Serine [cytosol] | several | - | WP_045099446.1 | -
Sulfate transport in via proton symport | H+ [extracellular space] + Sulfate [extracellular space] => H+ [cytosol] + Sulfate [cytosol] | several | - | WP_045098280.1 | -
Spermidine transport via ABC system | ATP [cytosol] + H2O [cytosol] + Spermidine [extracellular space] => ADP [cytosol] + H+ [cytosol] + Phosphate [cytosol] + Spermidine [cytosol] | several | 3.6.3.31 | WP_045099601.1 and WP_045099602.1 and WP_045099603.1 and WP_045099604.1 | -
Sulfur diffusion | Sulfur [extracellular space] <=> Sulfur [cytosol] | several | - | none (spontaneous) | -
Thiamine transport via ABC system | ATP [cytosol] + H2O [cytosol] + Thiamin [extracellular space] => ADP [cytosol] + H+ [cytosol] + Phosphate [cytosol] + Thiamin [cytosol] | several | - | - | -
L tyrosine reversible transport via proton symport | H+ [extracellular space] + L-Tyrosine [extracellular space] <=> H+ [cytosol] + L-Tyrosine [cytosol] | several | - | WP_045098288.1 | -
L valine reversible transport via proton symport | H+ [extracellular space] + L-Valine [extracellular space] <=> H+ [cytosol] + L-Valine [cytosol] | several | - | WP_052679405.1 | -
Zinc transport out via antiport | Zinc [cytosol] + H+ [extracellular space] + Potassium [extracellular space] => H+ [cytosol] + Potassium [cytosol] + Zinc [extracellular space] | several | - | WP_045100227.1 | -
Zinc transport via ABC system | ATP [cytosol] + H2O [cytosol] + Zinc [extracellular space] => ADP [cytosol] + H+ [cytosol] + Phosphate [cytosol] + Zinc [cytosol] | several | 3.6.3.5 | - | -

Subsystem: Transport